Glutathione biosynthesis in Moraxella macacae 0408225

Class: Sulfur metabolism. Proteins placed by automatic annotation (unreviewed entries).

Sub-pathway: glutathione from L-cysteine and L-glutamate
Step 1 of 2: glutamate--cysteine ligase (EC 6.3.2.2). Genes: gshA (MOMA_01710, L2F9F3)
  L-cysteine + L-glutamate + ATP = gamma-L-glutamyl-L-cysteine + ADP + phosphate + H(+) [RHEA:13285]
Step 2 of 2: glutathione synthase (EC 6.3.2.3). Genes: gshB (MOMA_04475, L2FA60)
  gamma-L-glutamyl-L-cysteine + glycine + ATP = glutathione + ADP + phosphate + H(+) [RHEA:13557]
